Pathway: Alzheimer disease - Gracilinanus agilis (agile gracile opossum) (part 1 of 2)
KEGG pathway gas05010
Organism: Gracilinanus agilis (agile gracile opossum) (Eukaryotes > Animals > Mammals > Didelphimorphia)
Projected from a reference pathway through KEGG orthologs, so not all of it need apply to this organism.
Class: Human Diseases > Neurodegenerative disease

Alzheimer disease (AD) is a chronic disorder that slowly destroys neurons and causes serious cognitive disability. AD is associated with senile plaques and neurofibrillary tangles (NFTs). Amyloid-beta (Abeta), a major component of senile plaques, has various pathological effects on cell and organelle function. To date genetic studies have revealed four genes that may be linked to autosomal dominant or familial early onset AD (FAD). These four genes include: amyloid precursor protein (APP), presenilin 1 (PS1), presenilin 2 (PS2) and apolipoprotein E (ApoE). All mutations associated with APP and PS proteins can lead to an increase in the production of Abeta peptides, specfically the more amyloidogenic form, Abeta42. It was proposed that Abeta form Ca2+ permeable pores and bind to and modulate multiple synaptic proteins, including NMDAR, mGluR5 and VGCC, leading to the overfilling of neurons with calcium ions. Consequently, cellular Ca2+ disruptions will lead to neuronal apoptosis, autophagy deficits, mitochondrial abnormality, defective neurotransmission, impaired synaptic plasticity and neurodegeneration in AD. FAD-linked PS1 mutation downregulates the unfolded protein response and leads to vulnerability to ER stress.

Interactions and regulation (reference wiring, genes placed by orthology):
APP binds NAE1 and APBB1.
APP inhibits GAPDH group (GAPDH, 123230458 [GAPDH], 123231403 [GAPDH], 123234933 [GAPDH], 123236512 [GAPDH], 123236531 [GAPDH], 123237303 [GAPDH], 123237338 [GAPDH], 123237394 [GAPDH], 123237540 [GAPDH], 123237696 [GAPDH], 123239189 [GAPDH], 123240928 [GAPDH], 123241045 [GAPDH], 123241328 [GAPDH], 123242228 [GAPDH], 123243668 [GAPDH], 123243751 [GAPDH], 123244646 [GAPDH], 123244714 [GAPDH], 123245547 [GAPDH], 123247825 [GAPDH], 123248608 [GAPDH], 123249065 [GAPDH], 123249082 [GAPDH], 123250579 [GAPDH], 123250948 [GAPDH], 123251164 [GAPDH], 123251223 [GAPDH], 123252997 [GAPDH], 123253045 [GAPDH], 123253318 [GAPDH], 123253864 [GAPDH], 123254896 [GAPDH], 123255000 [GAPDH], 123255395 [GAPDH], 123255953 [GAPDH], 123256676 [GAPDH], 123256710 [GAPDH]).
MAPT inhibits ND1 group (ND1, ND2, ND3, ND4, ND4L, ND5, ND6, NDUFV1, NDUFV2, NDUFV3, NDUFA1, NDUFA2, NDUFA3, COXFA4, COXFA4L2, NDUFA5, NDUFA6, NDUFA7, NDUFA8, NDUFA9, NDUFA10, NDUFAB1, NDUFA11, NDUFA12, NDUFA13, NDUFB1, NDUFB2, NDUFB3, NDUFB4, NDUFB5, NDUFB6, NDUFB7, NDUFB8, NDUFB9, NDUFB10, NDUFB11, NDUFS1, NDUFS2, NDUFS3, NDUFS4, NDUFS5, NDUFS6, NDUFS7, NDUFS8, NDUFC1, 123255009 [NDUFA1], 123231628 [NDUFA2], 123235044 [NDUFA9], 123233754 [NDUFB7], 123242265 [NDUFB9], 123231793 [NDUFS6], 123233095 [NDUFS6], 123234266 [NDUFS6], 123235716 [NDUFS6], 123236299 [NDUFS6], 123237537 [NDUFS6], 123239643 [NDUFS6], 123241641 [NDUFS6], 123243114 [NDUFS6], 123244872 [NDUFS6], 123253055 [NDUFS6], 123256618 [NDUFS6], 123241226 [NDUFC2]).
Manganese(2+) inhibits SDHA group (SDHA, SDHB, SDHC, SDHD).
RTN3/RTN4 inhibits BACE1/BACE2.
Hg inhibits MME.
The complex of APOE + LPL activates LRP1.
PLCB1 group (PLCB1, PLCB2, PLCB4, PLCB3) activates D-myo-Inositol 1,4,5-trisphosphate.
D-myo-Inositol 1,4,5-trisphosphate activates ITPR1/ITPR2/ITPR3.
Amyloid beta protein 40/Amyloid beta protein 42 inhibits COX3 group (COX3, COX1, COX2, COX7A2L, 123234616 [COX4], 123235419 [COX4], 123232978 [COX5A], 123236186 [COX5A], 123234790 [COX5B], 123235018 [COX5B], 123231281 [COX6A], 123232406 [COX6A], 123243030 [COX6B], 123231906 [COX6C], 123240909 [COX7A], 123243042 [COX7A], 123245157 [COX7A], 123234978 [COX7B], 123253359 [COX7B], 123231409 [COX7C], 123254220 [COX8]) and HSD17B10.
123239227 [CYC]/123250609 [CYC] activates CASP9.
CASP9 activates CASP3 group (CASP3, 123232391 [CASP3], 123251883 [CASP3], 123252074 [CASP3], 123255551 [CASP3]).
APAF1 activates CASP9.
Amyloid beta protein 40/Amyloid beta protein 42 activates TNFRSF1A, CHRM1 group (CHRM1, CHRM3, CHRM5, GRM5), AGER, GRIN1 group (GRIN1, GRIN2B, GRIN2C, GRIN2D), CACNA1C/CACNA1D/CACNA1S and CHRNA7.
Amyloid beta protein 40/Amyloid beta protein 42 indirectly activates DKK1/DKK4/DKK2.
TNFRSF1A activates FADD.
FADD activates 123240075 [CASP8]/123242697 [CASP8].
123240075 [CASP8]/123242697 [CASP8] activates BID and CASP3 group.
DKK1/DKK4/DKK2 inhibits WNT1 group (WNT1, WNT2B, WNT2, WNT3, WNT3A, WNT4, WNT5A, WNT5B, WNT6, WNT7A, WNT7B, WNT8A, WNT8B, WNT9B, WNT9A, WNT10A, WNT10B, WNT11, WNT16).
WNT1 group activates the complex of LRP6/LRP5 + FZD7 group (FZD7, FZD1, FZD2, FZD3, FZD4, FZD5, FZD8, FZD6, FZD9, FZD10, 123233407 [FZD3]).
The complex of LRP6/LRP5 + FZD7 group activates DVL1/DVL2/DVL3.
DVL1/DVL2/DVL3 inhibits GSK3B.
GSK3B activates MAPT by phosphorylation.
GSK3B inhibits CTNNB1 by phosphorylation.
MAPT inhibits TUBA4A group (TUBA4A, TUBA1C, TUBA8, 123242747 [TUBA], 123243940 [TUBA], 123245653 [TUBA], 123245751 [TUBA], 123250341 [TUBA], 123254937 [TUBA]) and TUBB3 group (TUBB3, TUBB1, TUBB4B, TUBB6, TUBB2A, TUBB4A, TUBB).
AGER activates CYBB/NOX4 and KRAS group (KRAS, NRAS, 123251828 [KRAS], 123232515 [NRAS]).
KRAS group activates ARAF/BRAF/RAF1.
ARAF/BRAF/RAF1 activates MAP2K1/MAP2K2 by phosphorylation.
MAP2K1/MAP2K2 activates MAPK3/MAPK1 by phosphorylation.
CYBB/NOX4 activates Superoxide.
Superoxide activates RELA/NFKB1.
RELA/NFKB1 induces expression of NOS2, PTGS2, TNF, IL6, IL1A/IL1B and CSF1.
Calcium cation activates PPP3CB group (PPP3CB, PPP3CC, PPP3CA, PPP3R1), NOS1, CAPN1/CAPN2 and CALML4 group (CALML4, CALM2, CALM1, CALML6, 123242560 [CALM], 123250523 [CALM], 123256534 [CALM], 123256535 [CALM]).
Calcium cation indirectly activates MAPK3/MAPK1.
MAPK3/MAPK1 activates CASP3 group.
CALML4 group activates PPP3CB group.
PPP3CB group activates BAD by dephosphorylation.
PPP3CB group activates GSK3B.
GSK3B activates ARAF/BRAF/RAF1 and MAP2K1/MAP2K2 by phosphorylation.
NOS1 activates Nitric oxide.
CAPN1/CAPN2 activates CDK5R1.
PSEN1/PSEN2 activates RYR3 and ITPR1/ITPR2/ITPR3.
PSEN1/PSEN2 inhibits EIF2AK3 and ERN1.
PSEN1/PSEN2 indirectly inhibits ATF6.
EIF2AK3 activates EIF2S1.
EIF2S1 activates ATF4.
ATF4 induces expression of DDIT3.
ERN1 activates XBP1.
ERN1 binds TRAF2.
TRAF2 activates MAP3K5.
MAP3K5 activates MAP2K7 by phosphorylation.
MAP2K7 activates MAPK9/MAPK8/MAPK10 by phosphorylation.
ATF6 induces expression of XBP1 and DDIT3.
Amyloid beta protein 40/Amyloid beta protein 42 inhibits the complex of PSMA6 group (PSMA6, PSMA2, PSMA4, PSMA8, PSMA7, PSMA5, PSMA1, PSMA3, PSMB6, PSMB7, PSMB3, PSMB2, PSMB5, PSMB1, PSMB4) + PSMC2 group (PSMC2, PSMC1, PSMC4, PSMC6, PSMC3, PSMC5, PSMD2, PSMD1, PSMD3, PSMD9, PSMD12, PSMD11, PSMD6, PSMD7, PSMD13, PSMD4, PSMD14, PSMD8, ADRM1, SEM1, 123251874 [PSMC6], 123231805 [PSMC3], 123251994 [PSMD7], 123239202 [PSMD8], 123253369 [RPN13]).
123239005 [CASP12]/123241351 [CASP12] activates CASP3 group.
Zinc cation activates GSK3B.
Amyloid beta protein 40/Amyloid beta protein 42 activates MAP3K5.
Fe2+ activates CDK5.
CDK5 activates GSK3B.
CDK5 activates MAPT by phosphorylation.
CDK5R1 activates MAPT by phosphorylation.
CASP3 group activates MAPT.
CASP7/123254583 [CASP7] activates MAPT.
PSEN1 activates GSK3B.
GSK3B inhibits KIF5C group (KIF5C, KIF5B, KIF5A, KLC1, KLC4, KLC2) by phosphorylation.
[Protein]-N(epsilon)-(carboxymethyl)lysine/[Protein]-N(epsilon)-(carboxyethyl)lysine/[Protein]-pyrraline activates AGER.
AMBRA1 activates BECN1 by phosphorylation.
TNF activates TNFRSF1A.
INS activates INSR.
INSR activates IRS1 group (IRS1, IRS2, 123253748 [IRS2], 123246324 [IRS3]) by phosphorylation.
IRS1 group activates PIK3CD group (PIK3CD, PIK3CB, PIK3CA, PIK3R1, 123256513 [PIK3R1_2_3], 123256515 [PIK3R1_2_3]).
PIK3CD group activates Phosphatidylinositol-3,4,5-trisphosphate.
Phosphatidylinositol-3,4,5-trisphosphate activates AKT1/AKT2/AKT3.
EIF2AK2 inhibits IRS1 group by phosphorylation.
MAPK9/MAPK8/MAPK10 inhibits IRS1 group by phosphorylation.
CHUK/IKBKB/IKBKG inhibits IRS1 group by phosphorylation.
MTOR inhibits the complex of ULK1/ULK2 + ATG13 + RB1CC1 + ATG101 by phosphorylation.
The complex of BECN1 + PIK3R4 + PIK3C3 + ATG14 + NRBF2 activates 1-Phosphatidyl-1D-myo-inositol 3-phosphate.
1-Phosphatidyl-1D-myo-inositol 3-phosphate activates WIPI2 group (WIPI2, WIPI1, 123241118 [WIPI1_2], 123241301 [WIPI1_2]).
ATG2B/ATG2A binds WIPI2 group.

Genes:
123230458: glyceraldehyde-3-phosphate dehydrogenase-like [K00134; EC 1.2.1.12]
123231403: glyceraldehyde-3-phosphate dehydrogenase [K00134; EC 1.2.1.12]
123234933: glyceraldehyde-3-phosphate dehydrogenase-like [K00134; EC 1.2.1.12]
123236512: glyceraldehyde-3-phosphate dehydrogenase-like [K00134; EC 1.2.1.12]
123236531: glyceraldehyde-3-phosphate dehydrogenase-like [K00134; EC 1.2.1.12]
123237303: glyceraldehyde-3-phosphate dehydrogenase-like [K00134; EC 1.2.1.12]
123237338: glyceraldehyde-3-phosphate dehydrogenase-like [K00134; EC 1.2.1.12]
123237394: glyceraldehyde-3-phosphate dehydrogenase-like [K00134; EC 1.2.1.12]
123237540: glyceraldehyde-3-phosphate dehydrogenase [K00134; EC 1.2.1.12]
123237696: glyceraldehyde-3-phosphate dehydrogenase-like [K00134; EC 1.2.1.12]
123239189: glyceraldehyde-3-phosphate dehydrogenase-like [K00134; EC 1.2.1.12]
123240928: glyceraldehyde-3-phosphate dehydrogenase-like [K00134; EC 1.2.1.12]
123241045: glyceraldehyde-3-phosphate dehydrogenase-like [K00134; EC 1.2.1.12]
123241328: glyceraldehyde-3-phosphate dehydrogenase-like [K00134; EC 1.2.1.12]
123242228: glyceraldehyde-3-phosphate dehydrogenase-like [K00134; EC 1.2.1.12]
123243668: glyceraldehyde-3-phosphate dehydrogenase-like [K00134; EC 1.2.1.12]
123243751: glyceraldehyde-3-phosphate dehydrogenase-like [K00134; EC 1.2.1.12]
123244646: glyceraldehyde-3-phosphate dehydrogenase-like [K00134; EC 1.2.1.12]
123244714: glyceraldehyde-3-phosphate dehydrogenase-like [K00134; EC 1.2.1.12]
123245547: glyceraldehyde-3-phosphate dehydrogenase-like [K00134; EC 1.2.1.12]
123247825: glyceraldehyde-3-phosphate dehydrogenase-like [K00134; EC 1.2.1.12]
123248608: glyceraldehyde-3-phosphate dehydrogenase-like [K00134; EC 1.2.1.12]
123249065: glyceraldehyde-3-phosphate dehydrogenase-like isoform X1 [K00134; EC 1.2.1.12]
123249082: glyceraldehyde-3-phosphate dehydrogenase-like [K00134; EC 1.2.1.12]
GAPDH (123250540): glyceraldehyde-3-phosphate dehydrogenase [K00134; EC 1.2.1.12]
123250579: glyceraldehyde-3-phosphate dehydrogenase-like [K00134; EC 1.2.1.12]
123250948: glyceraldehyde-3-phosphate dehydrogenase-like [K00134; EC 1.2.1.12]
123251164: glyceraldehyde-3-phosphate dehydrogenase-like [K00134; EC 1.2.1.12]
123251223: glyceraldehyde-3-phosphate dehydrogenase-like [K00134; EC 1.2.1.12]
123252997: glyceraldehyde-3-phosphate dehydrogenase-like [K00134; EC 1.2.1.12]
123253045: glyceraldehyde-3-phosphate dehydrogenase-like [K00134; EC 1.2.1.12]
123253318: glyceraldehyde-3-phosphate dehydrogenase-like [K00134; EC 1.2.1.12]
123253864: glyceraldehyde-3-phosphate dehydrogenase-like [K00134; EC 1.2.1.12]
123254896: glyceraldehyde-3-phosphate dehydrogenase-like [K00134; EC 1.2.1.12]
123255000: glyceraldehyde-3-phosphate dehydrogenase-like [K00134; EC 1.2.1.12]
123255395: glyceraldehyde-3-phosphate dehydrogenase-like isoform X1 [K00134; EC 1.2.1.12]
123255953: glyceraldehyde-3-phosphate dehydrogenase-like [K00134; EC 1.2.1.12]
123256676: glyceraldehyde-3-phosphate dehydrogenase-like [K00134; EC 1.2.1.12]
123256710: glyceraldehyde-3-phosphate dehydrogenase-like [K00134; EC 1.2.1.12]
WNT2B (123247175): protein Wnt-2b [K00182]
WNT2 (123249353): protein Wnt-2 [K00182]
SDHA (123237888): succinate dehydrogenase [ubiquinone] flavoprotein subunit, mitochondrial isoform X1 [K00234; EC 1.3.5.1]
SDHB (123240343): succinate dehydrogenase [ubiquinone] iron-sulfur subunit, mitochondrial isoform X1 [K00235; EC 1.3.5.1]
SDHC (123243854): succinate dehydrogenase cytochrome b560 subunit, mitochondrial [K00236]
SDHD (123241899): succinate dehydrogenase [ubiquinone] cytochrome b small subunit, mitochondrial [K00237]
WNT3 (123247288): proto-oncogene Wnt-3 [K00312]
WNT3A (123247916): protein Wnt-3a [K00312]
WNT4 (123241007): protein Wnt-4 [K00408]
123235316: cytochrome b-c1 complex subunit Rieske, mitochondrial [K00411; EC 7.1.1.8]
CYTB (63652844): cytochrome b [K00412]
123232016: ubiquinol-cytochrome c reductase cytochrome c1 subunit [K00413]
123251381: ubiquinol-cytochrome c reductase core subunit 1 [K00414]
123234350: ubiquinol-cytochrome c reductase core subunit 2 [K00415]
123245091: ubiquinol-cytochrome c reductase subunit 6 [K00416]
123231383: ubiquinol-cytochrome c reductase subunit 7 [K00417]
123231899: ubiquinol-cytochrome c reductase subunit 7 [K00417]
123235701: ubiquinol-cytochrome c reductase subunit 8 [K00418]
123232429: ubiquinol-cytochrome c reductase subunit 9 [K00419]
123232238: ubiquinol-cytochrome c reductase subunit 10 [K00420]
WNT5A (123246628): protein Wnt-5a [K00444]
WNT5B (123248652): protein Wnt-5b [K00444]
WNT6 (123241934): protein Wnt-6 [K00445]
WNT7A (123230733): protein Wnt-7a [K00572]
WNT7B (123249395): protein Wnt-7b [K00572]
WNT8A (123235661): protein Wnt-8a [K00714]
WNT8B (123236479): protein Wnt-8b [K00714]
PIK3C3 (123252319): phosphatidylinositol 3-kinase catalytic subunit type 3 [K00914; EC 2.7.1.137]
PIK3CD (123240288): phosphatidylinositol 4,5-bisphosphate 3-kinase catalytic subunit delta isoform [K00922; EC 2.7.1.153]
PIK3CB (123242322): phosphatidylinositol 4,5-bisphosphate 3-kinase catalytic subunit beta isoform isoform X1 [K00922; EC 2.7.1.153]
PIK3CA (123242831): phosphatidylinositol 4,5-bisphosphate 3-kinase catalytic subunit alpha isoform [K00922; EC 2.7.1.153]
LPL (123236970): lipoprotein lipase [K01059; EC 3.1.1.34]
WNT9B (123245481): LOW QUALITY PROTEIN: protein Wnt-9b [K01064]
WNT9A (123247924): protein Wnt-9a [K01064]
WNT10A (123240153): protein Wnt-10a [K01357]
WNT10B (123250246): protein Wnt-10b [K01357]
CAPN1 (123251123): calpain-1 catalytic subunit [K01367; EC 3.4.22.52]
WNT11 (123241223): protein Wnt-11 [K01384]
MME (123242813): LOW QUALITY PROTEIN: neprilysin [K01389; EC 3.4.24.11]
IDE (123238218): insulin-degrading enzyme isoform X1 [K01408; EC 3.4.24.56]
WNT16 (123249618): protein Wnt-16 [K01558]
APAF1 (123250560): apoptotic protease-activating factor 1 isoform X1 [K02084]
APC (123235937): adenomatous polyposis coli protein [K02085]
APC2 (123256777): adenomatous polyposis coli protein 2 [K02085]
CDK5 (123250574): cyclin-dependent-like kinase 5 isoform X1 [K02090; EC 2.7.11.22]
CTNNB1 (123250437): catenin beta-1 [K02105]
ATP8 (63652838): ATP synthase F0 subunit 8 [K02125]
ATP6 (63652813): ATP synthase F0 subunit 6 [K02126]
ATP5PB (123247167): ATP synthase F(0) complex subunit B1, mitochondrial [K02127]
ATP5MC3 (123239238): ATP synthase F(0) complex subunit C3, mitochondrial [K02128]
ATP5MC1 (123248027): ATP synthase F(0) complex subunit C1, mitochondrial [K02128]
ATP5MC2 (123255860): ATP synthase F(0) complex subunit C2, mitochondrial [K02128]
ATP5PF (123242478): ATP synthase-coupling factor 6, mitochondrial [K02131]
123232576: F-type H+-transporting ATPase subunit alpha [K02132]
ATP5F1A (123237774): ATP synthase subunit alpha, mitochondrial isoform X1 [K02132]
ATP5F1B (123248787): ATP synthase subunit beta, mitochondrial [K02133; EC 7.1.2.2]
ATP5F1D (123232219): ATP synthase subunit delta, mitochondrial [K02134]
ATP5F1E (123235084): ATP synthase subunit epsilon, mitochondrial [K02135]
123236205: F-type H+-transporting ATPase subunit gamma [K02136]
ATP5F1C (123248692): ATP synthase subunit gamma, mitochondrial isoform X1 [K02136]
123236217: F-type H+-transporting ATPase subunit O [K02137]
ATP5PO (123242459): LOW QUALITY PROTEIN: ATP synthase subunit O, mitochondrial [K02137]
ATP5PD (123247865): ATP synthase subunit d, mitochondrial [K02138]
123254313: F-type H+-transporting ATPase subunit d [K02138]
AXIN1 (123231357): axin-1 isoform X1 [K02157]
BAD (123251373): bcl2-associated agonist of cell death [K02158]
DKK1 (123234432): dickkopf 1/2/4 [K02165]
DKK4 (123236980): dickkopf 1/2/4 [K02165]
DKK2 (123254723): dickkopf 1/2/4 [K02165]
CALML4 (123236129): calmodulin-like protein 4 isoform X1 [K02183]
CALM2 (123236850): calmodulin-2 [K02183]
CALM1 (123237842): calmodulin-1 isoform X1 [K02183]
123242560: calmodulin-alpha-like [K02183]
CALML6 (123243054): calmodulin-like protein 6 [K02183]
123250523: calmodulin-alpha-like [K02183]
123256534: calmodulin-1-like [K02183]
123256535: calmodulin-1-like [K02183]
123232391: caspase-3-like [K02187; EC 3.4.22.56]
CASP3 (123251682): caspase-3 [K02187; EC 3.4.22.56]
123251883: caspase-3-like [K02187; EC 3.4.22.56]
123252074: caspase-3-like [K02187; EC 3.4.22.56]
123255551: caspase-3-like [K02187; EC 3.4.22.56]
FZD2 (123245351): frizzled-2 [K02235]
COX1 (63652835): cytochrome c oxidase subunit I [K02256; EC 7.1.1.9]
COX2 (63652837): cytochrome c oxidase subunit II [K02261]
COX3 (63652814): cytochrome c oxidase subunit III [K02262]
123234616: cytochrome c oxidase subunit 4 [K02263]
123235419: cytochrome c oxidase subunit 4 [K02263]
123232978: cytochrome c oxidase subunit 5a [K02264]
123236186: cytochrome c oxidase subunit 5a [K02264]
123234790: cytochrome c oxidase subunit 5b [K02265]
123235018: cytochrome c oxidase subunit 5b [K02265]
123231281: cytochrome c oxidase subunit 6a [K02266]
123232406: cytochrome c oxidase subunit 6a [K02266]
123243030: cytochrome c oxidase subunit 6b [K02267]
123231906: cytochrome c oxidase subunit 6c [K02268]
COX7A2L (123234692): cytochrome c oxidase subunit 7a [K02270]
123240909: cytochrome c oxidase subunit 7a [K02270]
123243042: cytochrome c oxidase subunit 7a [K02270]
123245157: cytochrome c oxidase subunit 7a [K02270]
123234978: cytochrome c oxidase subunit 7b [K02271]
123253359: cytochrome c oxidase subunit 7b [K02271]
123231409: cytochrome c oxidase subunit 7c [K02272]
123254220: cytochrome c oxidase subunit 8 [K02273]
FZD3 (123233406): frizzled-3 [K02329]
123233407: frizzled 3 [K02329]
DVL1 (123240119): segment polarity protein dishevelled homolog DVL-1 isoform X1 [K02353]
DVL2 (123244461): segment polarity protein dishevelled homolog DVL-2 isoform X1 [K02353]
DVL3 (123244708): segment polarity protein dishevelled homolog DVL-3 isoform X1 [K02353]
FZD4 (123238807): frizzled-4 [K02354]
FADD (123256276): LOW QUALITY PROTEIN: FAS-associated death domain protein [K02373]
FZD5 (123240104): frizzled-5 [K02375]
FZD8 (123248970): frizzled-8 [K02375]
FZD6 (123231917): frizzled-6 [K02376]
FZD7 (123240083): frizzled-7 [K02432]
FZD1 (123249797): frizzled-1 [K02432]
NFKB1 (123252239): nuclear factor NF-kappa-B p105 subunit [K02580]
PIK3R1 (123236876): phosphatidylinositol 3-kinase regulatory subunit alpha isoform X1 [K02649]
123256513: phosphoinositide-3-kinase regulatory subunit alpha/beta/delta [K02649]
123256515: phosphoinositide-3-kinase regulatory subunit alpha/beta/delta [K02649]
PSMA1 (123251452): proteasome subunit alpha type-1 [K02725; EC 3.4.25.1]
PSMA2 (123230638): proteasome subunit alpha type-2 [K02726; EC 3.4.25.1]
PSMA3 (123237769): proteasome subunit alpha type-3 [K02727; EC 3.4.25.1]
PSMA4 (123236493): proteasome subunit alpha type-4 [K02728; EC 3.4.25.1]
PSMA5 (123247134): proteasome subunit alpha type-5 [K02729; EC 3.4.25.1]
PSMA6 (123237686): proteasome subunit alpha type-6 isoform X1 [K02730; EC 3.4.25.1]
PSMA8 (123231740): proteasome subunit alpha-type 8 isoform X1 [K02731; EC 3.4.25.1]
PSMA7 (123235093): proteasome subunit alpha type-7 isoform X1 [K02731; EC 3.4.25.1]
PSMB1 (123247030): proteasome subunit beta type-1 [K02732; EC 3.4.25.1]
PSMB2 (123240465): proteasome subunit beta type-2 [K02734; EC 3.4.25.1]
PSMB3 (123244037): proteasome subunit beta type-3 [K02735; EC 3.4.25.1]
PSMB4 (123247306): proteasome subunit beta type-4 [K02736; EC 3.4.25.1]
PSMB5 (123236021): proteasome subunit beta type-5 [K02737; EC 3.4.25.1]
PSMB6 (123244337): proteasome subunit beta type-6 isoform X1 [K02738; EC 3.4.25.1]
PSMB7 (123237363): proteasome subunit beta type-7 [K02739; EC 3.4.25.1]
FZD9 (123247520): frizzled-9 [K02842]
FZD10 (123255006): frizzled-10 [K02842]
PSMD2 (123244704): 26S proteasome regulatory subunit N1 [K03028]
PSMD4 (123247298): 26S proteasome regulatory subunit N10 [K03029]
PSMD14 (123242240): 26S proteasome regulatory subunit N11 [K03030]
123239202: 26S proteasome regulatory subunit N12 [K03031]
PSMD8 (123240031): 26S proteasome regulatory subunit N12 [K03031]
PSMD1 (123244722): 26S proteasome regulatory subunit N2 [K03032]
PSMD3 (123246164): 26S proteasome regulatory subunit N3 [K03033]
PSMD12 (123247686): 26S proteasome regulatory subunit N5 [K03035]
PSMD11 (123246784): 26S proteasome regulatory subunit N6 [K03036]
PSMD6 (123230672): 26S proteasome regulatory subunit N7 [K03037]
PSMD7 (123234585): 26S proteasome regulatory subunit N8 [K03038]
123251994: 26S proteasome regulatory subunit N8 [K03038]
PSMD13 (123255088): 26S proteasome regulatory subunit N9 [K03039]
PSMC2 (123248498): 26S proteasome regulatory subunit T1 [K03061]
PSMC1 (123237840): 26S proteasome regulatory subunit T2 [K03062]
PSMC4 (123243011): 26S proteasome regulatory subunit T3 [K03063]
PSMC6 (123237652): 26S proteasome regulatory subunit 10B [K03064]
123251874: LOW QUALITY PROTEIN: 26S proteasome regulatory subunit 10B-like [K03064]
